Clusters of the STRING functional association network
Organism: Arabidopsis thaliana

Cytochrome P450: CYP72A10, CYP724A1, CYP79C1, CYP705A28, F4J4C0_ARATH, CYP71B32, CYP706A1, CYP712A2, CYP81K2, CYP81D6, CYP81D7, dl3695c, dl3725w, CYP96A2, CYP706A2, CYP702A1, CYP86C3, T9D9.16, CYP82F1, Dl3845w, VAS, CYP86C1, T27I15_130, K23F3.3, CYP94D1, CYP86C2, T5P19_280, CYP94B2, CYP86C4, CYP81D2, CYP71B12
Cytochrome P450: CYP72A10, CYP724A1, CYP79C1, CYP705A28, F4J4C0_ARATH, CYP71B32, CYP706A1, CYP712A2, CYP81K2, dl3695c, dl3725w, CYP96A2, CYP706A2, CYP702A1, T9D9.16, CYP82F1, T27I15_130, K23F3.3, CYP94D1, CYP86C2, T5P19_280, CYP94B2, CYP81D2, CYP71B12
Cytosolic small ribosomal subunit: RPS6A, RPS11B, RPS11A, RPS18A, RPS28C, RPS11C, RPS15AA, RPS20A, RPS4B, RPS17A, RPS26A, RPS30A, RPS5B, RPS6B, RPS13A, RPS13B, RPS27AB, RPS27AA, RPS15A, RPSaA, RPS21C, RPS3AB, RPS16C, RPS29A, RPSaB, RPS2A, RPS24B, RPS7C, RPS26B, RPS4D, RPS2B, RPS8A, RPS4A, RPS10B, RPS8B, RPS3C, RPS9C, RPS19C, RPS15D, RPS10C, RPS26C, RPS21B, RPS3B, RPS12A, RPS2D, RPS23A, RPS19A, RPS25B, RPS3A, RPS25A, RPS16A, RPS12C, RPS17C, RPS28A, RPS24A, RPS10A, RPS25E
Brassinosteroid homeostasis, and Cytochrome P450: CYP72A10, CYP724A1, CYP79C1, CYP705A28, F4J4C0_ARATH, CYP71B32, CYP706A1, CYP81K2, dl3695c, dl3725w, CYP82F1, T27I15_130, CYP94D1, CYP86C2, T5P19_280, CYP94B2, CYP81D2
Cytochrome P450, E-class, group IV, and Cytochrome P450, E-class, group I: CYP72A10, CYP79C1, F4J4C0_ARATH, CYP71B32, dl3725w, CYP82F1, T27I15_130, CYP94D1, CYP86C2, T5P19_280, CYP94B2, CYP81D2
Cytochrome P450, E-class, group IV, and Cytochrome P450, E-class, group I: CYP72A10, CYP79C1, F4J4C0_ARATH, CYP71B32, CYP94D1
Cytochrome P450, E-class, group I: dl3725w, CYP82F1, T27I15_130, T5P19_280, CYP94B2
Mixed, incl. Slx1-Slx4 complex, and Regulation of PLK1 Activity at G2/M Transition: CYP712A2, CYP96A2, CYP706A2, CYP702A1, T9D9.16, K23F3.3, CYP71B12
Cytosolic small ribosomal subunit: RPS6A, RPS11B, RPS11A, RPS18A, RPS28C, RPS11C, RPS20A, RPS17A, RPS26A, RPS30A, RPS5B, RPS6B, RPS13A, RPS13B, RPS27AB, RPS27AA, RPS15A, RPSaA, RPS21C, RPS3AB, RPS16C, RPS29A, RPSaB, RPS2A, RPS24B, RPS7C, RPS26B, RPS4D, RPS8A, RPS4A, RPS10B, RPS8B, RPS3C, RPS9C, RPS19C, RPS10C, RPS26C, RPS21B, RPS12A, RPS2D, RPS23A, RPS19A, RPS25B, RPS3A, RPS25A, RPS16A, RPS12C, RPS17C, RPS28A, RPS24A, RPS10A, RPS25E
Mixed, incl. Casparian strip membrane protein/CASP-like protein, and Alpha-Amylase Inhibitors (AAI), Lipid Transfer (LT) and Seed Storage (SS) Protein: CYP81D6, CYP86C3, Dl3845w, VAS, CYP86C4
Cytosolic small ribosomal subunit: RPS6A, RPS11B, RPS11A, RPS18A, RPS28C, RPS11C, RPS20A, RPS17A, RPS26A, RPS30A, RPS6B, RPS13A, RPS13B, RPS27AB, RPS27AA, RPS15A, RPSaA, RPS21C, RPS3AB, RPS16C, RPS29A, RPSaB, RPS24B, RPS7C, RPS26B, RPS4D, RPS8A, RPS10B, RPS8B, RPS9C, RPS19C, RPS10C, RPS26C, RPS21B, RPS12A, RPS2D, RPS19A, RPS25B, RPS3A, RPS16A, RPS12C, RPS17C, RPS28A, RPS24A, RPS10A, RPS25E
Mostly uncharacterized, incl. Negative regulation of auxin mediated signaling pathway, and Polyol transporter 1-6: CYP722A1, CYP76G1, CYP712A1, PME12, AREP1, PLT6, TRM20, CYP93D1, MJM18.5, CYP81K1, C7A10.50
Mixed, incl. Negative regulation of auxin mediated signaling pathway, and Brassinosteroid homeostasis: CYP722A1, CYP76G1, CYP712A1, AREP1, CYP93D1
Mixed, incl. Gibberellin carboxyl-O-methyltransferase activity, and Monooxygenase/2-heptyl-3-hydroxy-4(1H)-quinolone synthase: CYP716A2, CYP705A27, PGSIP7, GAMT1, MO1, MO2, CYP89A2, GAMT2, CYP714A2, CYP71, CYP714A1, CYP72A7, CYP71A26, CYP71A20
Cytosolic small ribosomal subunit: RPS6A, RPS11B, RPS11A, RPS18A, RPS28C, RPS11C, RPS20A, RPS17A, RPS26A, RPS30A, RPS6B, RPS13A, RPS13B, RPS27AB, RPSaA, RPS21C, RPS3AB, RPS16C, RPS29A, RPSaB, RPS24B, RPS7C, RPS26B, RPS8A, RPS10B, RPS8B, RPS9C, RPS19C, RPS10C, RPS26C, RPS21B, RPS12A, RPS19A, RPS25B, RPS16A, RPS12C, RPS17C, RPS28A, RPS24A, RPS10A
Mixed, incl. Leaf formation, and Monooxygenase/2-heptyl-3-hydroxy-4(1H)-quinolone synthase: CYP716A2, MO2, CYP89A2, CYP71, CYP71A26
Cytosolic small ribosomal subunit: RPS6A, RPS11B, RPS18A, RPS28C, RPS11C, RPS17A, RPS26A, RPS30A, RPS6B, RPS13B, RPS21C, RPS3AB, RPS16C, RPSaB, RPS24B, RPS7C, RPS26B, RPS8A, RPS10C, RPS19A, RPS25B, RPS12C, RPS10A
Gibberellin carboxyl-O-methyltransferase activity, and Cytochrome P450, conserved site: GAMT1, GAMT2, CYP714A2, CYP714A1, CYP72A7
Cytosolic small ribosomal subunit: RPS6A, RPS11B, RPS18A, RPS28C, RPS17A, RPS30A, RPS24B, RPS26B, RPS8A, RPS19A, RPS10A
Mixed, incl. Wound-induced protein, and Zinc finger protein WIP: CYP89A3, CYP96A3, Q8GY66_ARATH, CYP708A3, WIP4
Mixed, incl. Ribosomal protein S8e, and Ribosomal protein S19e: RPS17A, RPS30A, RPS26B, RPS8A, RPS19A
Oxidoreductase Oye-like, and Cytochrome P450, E-class, group I: F2H15.21, T10F20.3, CYP72A11, CYP71A24, CYP71A23
Mixed, incl. Daphnetin 3-O-glucosyltransferase activity, and Cytochrome P450, E-class, group I: F22H5.18, F4J938_ARATH, BHLH162, CYP76C4, F14J9.18, UGT71D1, 4CLL4, F5D21.12, CYP706A6, UGT73B4, M4I22.60, CYP705A4, MQD19.8, UGT89B1, MBK23.6, CYP81D1, CYP96A4, F17P19.19, MSJ1.9, UGT91B1, UGT91C1, CYP71B19, CYP72A14, UGT92A1, UGT85A4, UGT76E11, CYP706A7, CYP706A5, CYP706A4, CYP71A25, CYP71A21, ALA9, CYP705A9
Mixed, incl. Daphnetin 3-O-glucosyltransferase activity, and Cytochrome P450, E-class, group I: F22H5.18, F4J938_ARATH, CYP76C4, F14J9.18, UGT71D1, 4CLL4, F5D21.12, CYP706A6, UGT73B4, M4I22.60, CYP705A4, MQD19.8, UGT89B1, MBK23.6, CYP81D1, CYP96A4, F17P19.19, MSJ1.9, UGT91B1, UGT91C1, CYP71B19, CYP72A14, CYP706A7, CYP706A5, CYP706A4, CYP705A9
Mostly uncharacterized, incl. Daphnetin 3-O-glucosyltransferase activity, and Nitronate monooxygenase: F22H5.18, F4J938_ARATH, F14J9.18, UGT71D1, 4CLL4, F5D21.12, CYP706A6, UGT73B4, M4I22.60, UGT89B1, MBK23.6, CYP81D1, MSJ1.9, UGT91B1, UGT91C1, CYP71B19, CYP72A14, CYP706A7, CYP706A5, CYP706A4, CYP705A9
Mostly uncharacterized, incl. NmrA-like family, and Daphnetin 3-O-glucosyltransferase activity: F22H5.18, F4J938_ARATH, F14J9.18, UGT71D1, 4CLL4, F5D21.12, CYP706A6, M4I22.60, MBK23.6, CYP81D1, UGT91B1, UGT91C1, CYP71B19, CYP706A7, CYP706A5, CYP705A9
Mixed, incl. Phenylcoumaran benzylic ether reductase-like, and NAD-dependent epimerase/dehydratase: F22H5.18, F4J938_ARATH, F14J9.18, 4CLL4, F5D21.12, M4I22.60, CYP81D1, UGT91B1, CYP706A7, CYP705A9
Mixed, incl. Phenylcoumaran benzylic ether reductase-like, and Alcohol dehydrogenase (NAD+) activity: F22H5.18, F4J938_ARATH, F5D21.12, UGT91B1, CYP706A7
Mixed, incl. Ion channel CASTOR/POLLUX/SYM8-like, and N-terminal C2 in EEIG1 and EHBP1 proteins: CYP76C4, CYP705A4, MQD19.8, CYP96A4, F17P19.19
Quercetin 7-O-glucosyltransferase activity, and Golgi cis cisterna: UGT92A1, UGT85A4, UGT76E11, CYP71A25, CYP71A21
Response to steroid hormone, and Brassinosteroid biosynthesis: ESFL3, T22P11.130, BRI1, EXPA8, CYP734A1, CYP90B1, DET2, ASK7, ASK9, CYP90A1, PRE6, BEE1, MEBL, BZR1, BSK3, BEE2, CYP85A2, BSK1, BEH2, CYP90D1, PRE3, BHLH49, BSK8, RABA2D, BSK5, PUB40, PRE1, CYP85A1, BKI1, BIM1, BRL3, PRE5, BZR2, BSU1, CYP90C1, SCPL24, RLP44, BHLH150, BSL3, PAR1, CYP718, IBH1, OPS, HBI1, BRL1
Mixed, incl. Brassinosteroid biosynthesis, and Brassinosteroid signaling pathway: ESFL3, BRI1, EXPA8, CYP734A1, CYP90B1, DET2, ASK7, ASK9, CYP90A1, PRE6, BZR1, BSK3, BEE2, CYP85A2, BSK1, BEH2, CYP90D1, PRE3, BHLH49, BSK8, RABA2D, BSK5, PUB40, PRE1, CYP85A1, BKI1, BIM1, PRE5, BZR2, BSU1, CYP90C1, SCPL24, BHLH150, BSL3, PAR1, IBH1, HBI1
Mixed, incl. Brassinosteroid biosynthesis, and BZR family: BRI1, CYP734A1, CYP90B1, DET2, ASK7, ASK9, CYP90A1, BZR1, BSK3, CYP85A2, BSK1, BEH2, CYP90D1, BSK8, PUB40, CYP85A1, BKI1, BIM1, BZR2, BSU1, CYP90C1, SCPL24, BSL3
Mixed, incl. Brassinosteroid biosynthesis, and Detection of brassinosteroid stimulus: BRI1, CYP734A1, CYP90B1, DET2, ASK7, CYP90A1, BZR1, CYP85A2, BSK1, CYP90D1, BSK8, CYP85A1, BKI1, BIM1, BZR2, BSU1, CYP90C1, SCPL24
Mixed, incl. Detection of brassinosteroid stimulus, and BZR family: BRI1, ASK7, BZR1, BSK1, BSK8, BKI1, BIM1, BZR2, BSU1, SCPL24
Mixed, incl. Detection of brassinosteroid stimulus, and Negative regulation of hormone biosynthetic process: BRI1, BSK1, BKI1, BSU1, SCPL24
Mixed, incl. Ribosomal protein S6e, and Ribosomal protein S24e: RPS6A, RPS18A, RPS28C, RPS24B, RPS10A
Brassinosteroid biosynthesis: CYP90B1, DET2, CYP90A1, CYP90D1, CYP90C1
Transcription factor PRE, and Transcription factor IBH1-like, bHLH domain: EXPA8, BEE2, PRE3, BHLH49, PRE1, PRE5, BHLH150, PAR1, IBH1, HBI1
Helix-loop-helix DNA-binding domain, and Transcription factor IBH1-like, bHLH domain: BEE2, PRE1, PAR1, IBH1, HBI1
